superpathway of glyoxylate cycle and fatty acid degradation

Organism: Physcomitrella patens
Source: MossCyc enzyme list, placed on PMN pathways by enzyme name (computationally predicted pathway/genome database)

Identifier: PWY-561
Pathway class: Generation of Precursor Metabolites and Energy
Sub-pathways: glyoxylate cycle; fatty acid β-oxidation II (peroxisome)
Linked pathways: phosphoenolpyruvate -> gluconeogenesis I
Evidence in the reference record: computational

Summary (from the reference record of this pathway):
General Information: This superpathway links the conversion of fatty acids to carbohydrates. The conversion via glyoxylate cycle has been studied primarily in oil seed plants such as castor bean, peanut, sunflower, oilseed rape and the model plant Arabidopsis thaliana where lipids rather than carbohydrates are the major seed storage reserve. In this process fatty acids are converted to soluble carbohydrates, normally sucrose, which is subsequently translocated from lipid storage cells such as seed endosperm to growing seedlings. In some oilseed plants, such as Arabidopsis, which store lipids mainly in cotyledons of embryo instead of in endosperms, the conversion of lipids to sucrose for translocation is less significant. Some evidence suggests that stored lipids are involved in respiration by filling in the TCA cycle with intermediate products of the glyoxylate cycle [PMID 11173291]. At the onset of seed germination, lipids are broken down to fatty acids in the lipid bodies. The derived fatty acids then enter the glyoxysomes, which are specialized form of peroxisomes only present temporarily during seed germination. Within the glyoxysomes, fatty acids are broken down to Acetyl-CoA through fatty acid β-oxidation II (core pathway). Acetyl-CoA then enters the glyoxylate cycle. The net result of the glyoxylate cycle is the conversion of two molecules of acetyl-CoA to one succinate molecule. Succinate is believed to diffuse out of the glyoxysome and is converted to malate in the mitochondrion by sharing some same reactions of the TCA cycle. In the cytosol, malate is further converted to oxaloacetate and enters the gluconeogenesis pathway to produce glucose and ultimately sucrose.

Steps:
1. fumarate + H2O <=> (S)-malate (EC 4.2.1.2; FUMHYDR-RXN)
   enzyme: fumarase C, encoded by Pp3c20_7140, Pp3c23_19500
   follows step 13
[fatty acid β-oxidation II (peroxisome)]
2. a 2,3,4-saturated fatty acid + coenzyme A + ATP => a 2,3,4-saturated fatty acyl CoA + diphosphate + AMP (EC 6.2.1; ACYLCOASYN-RXN)
   no enzyme is linked to this step in the database
3. a 2,3,4-saturated fatty acyl CoA + dioxygen => a (2E)-2-enoyl-CoA + hydrogen peroxide (EC 1.3.3.6; RXN-11026)
   enzyme: acyl-CoA oxidase, encoded by Pp3c6_21500, Pp3c10_910, Pp3c13_22370, Pp3c5_8300, Pp3c14_14860, Pp3c26_540, Pp3c3_8340
4. a (2E)-2-enoyl-CoA + H2O <=> a 2,3,4-saturated (3S)-3-hydroxyacyl-CoA (EC 4.2.1.17; ENOYL-COA-HYDRAT-RXN)
   enzyme: enoyl-CoA hydratase, encoded by Pp3c2_20510, Pp3c1_1870, Pp3c1_580, Pp3c7_12670
5. a 2,3,4-saturated (3S)-3-hydroxyacyl-CoA + NAD+ <=> a 2,3,4-saturated 3-oxoacyl-CoA + NADH + H+ (EC 1.1.1.35; OHACYL-COA-DEHYDROG-RXN)
   enzyme: 3-hydroxyacyl-CoA dehydrogenase, encoded by Pp3c2_20510, Pp3c22_7880, Pp3c1_580, Pp3c7_12670
6. a 2,3,4-saturated 3-oxoacyl-CoA + coenzyme A => a 2,3,4-saturated fatty acyl CoA + acetyl-CoA (EC 2.3.1.16; KETOACYLCOATHIOL-RXN)
   enzyme: Acetyl-CoA C-acyltransferase, encoded by Pp3s34_290, Pp3s30_770, Pp3c10_19260, Pp3c3_31720
[glyoxylate cycle]
7. acetyl-CoA + H2O + oxaloacetate => citrate + coenzyme A + H+ (EC 2.3.3.3, 2.3.3.16, 2.3.3.1; CITSYN-RXN)
   enzyme: citrate synthase, encoded by Pp3c13_21410, Pp3c20_18190, Pp3c23_9030, Pp3c1_40030, Pp3c12_7330, Pp3c12_7740
   follows step 12
8. citrate <=> cis-aconitate + H2O (EC 4.2.1.3; ACONITATEDEHYDR-RXN)
   enzyme: aconitase, encoded by Pp3c9_25990, Pp3c1_670, Pp3c15_25560, Pp3c15_25170
9. cis-aconitate + H2O <=> D-threo-isocitrate (EC 4.2.1.3; ACONITATEHYDR-RXN)
   enzyme: aconitase, encoded by Pp3c9_25990, Pp3c1_670, Pp3c15_25560, Pp3c15_25170
10. D-threo-isocitrate => glyoxylate + succinate (EC 4.1.3.1; ISOCIT-CLEAV-RXN)
   enzyme: isocitrate lyase, encoded by Pp3c7_2470, Pp3c7_2440
11. acetyl-CoA + H2O + glyoxylate => H+ + (S)-malate + coenzyme A (EC 2.3.3.9; MALSYN-RXN)
   enzyme: malate synthase A, encoded by Pp3s42_50, Pp3c20_22510, Pp3s96_30
12. (S)-malate + NAD+ <=> oxaloacetate + NADH + H+ (EC 1.1.1.37; MALATE-DEH-RXN)
   enzyme: malate dehydrogenase, encoded by Pp3c21_10840, Pp3c20_3930, Pp3c11_3740, Pp3c11_26700, Pp3c2_27180, Pp3c14_9020, Pp3c8_19590, Pp3c4_20940, Pp3c1_9600, Pp3c17_6520, Pp3c7_17220, Pp3c7_5170, Pp3c17_20310, Pp3c1_7380, Pp3c3_3290, Pp3c12_8120
13. an electron-transfer quinone + succinate [in] <=> an electron-transfer quinol + fumarate [in] (EC 1.3.5.1; RXN-14971; location: inner membrane (sensu Gram-negative Bacteria))
   enzyme: succinate dehydrogenase, encoded by Pp3c6_24710, Pp3c21_1560, Pp3c27_4920, Pp3c1_6020, Pp3c1_3190, Pp3c7_6970, Pp3c7_12120, Pp3c7_24330, Pp3c12_11350
   follows step 10
14. oxaloacetate + ATP <=> CO2 + phosphoenolpyruvate + ADP (EC 4.1.1.49; PEPCARBOXYKIN-RXN)
   enzyme: phosphoenolpyruvate carboxykinase (ATP), encoded by Pp3c13_4250, Pp3c26_4630, Pp3c4_25090, Pp3c16_5410, Pp3c3_5810
   follows step 12

Genes (63): Pp3c20_7140, Pp3c23_19500, Pp3c6_21500, Pp3c10_910, Pp3c13_22370, Pp3c5_8300, Pp3c14_14860, Pp3c26_540, Pp3c3_8340, Pp3c2_20510, Pp3c1_1870, Pp3c1_580, Pp3c7_12670, Pp3c22_7880, Pp3s34_290, Pp3s30_770, Pp3c10_19260, Pp3c3_31720, Pp3c13_21410, Pp3c20_18190, Pp3c23_9030, Pp3c1_40030, Pp3c12_7330, Pp3c12_7740, Pp3c9_25990, Pp3c1_670, Pp3c15_25560, Pp3c15_25170, Pp3c7_2470, Pp3c7_2440, Pp3s42_50, Pp3c20_22510, Pp3s96_30, Pp3c21_10840, Pp3c20_3930, Pp3c11_3740, Pp3c11_26700, Pp3c2_27180, Pp3c14_9020, Pp3c8_19590, Pp3c4_20940, Pp3c1_9600, Pp3c17_6520, Pp3c7_17220, Pp3c7_5170, Pp3c17_20310, Pp3c1_7380, Pp3c3_3290, Pp3c12_8120, Pp3c6_24710, Pp3c21_1560, Pp3c27_4920, Pp3c1_6020, Pp3c1_3190, Pp3c7_6970, Pp3c7_12120, Pp3c7_24330, Pp3c12_11350, Pp3c13_4250, Pp3c26_4630, Pp3c4_25090, Pp3c16_5410, Pp3c3_5810
